Pathway: Cysteine and methionine metabolism - Micromonospora endophytica
KEGG pathway meno00270
Organism: Micromonospora endophytica (Prokaryotes > Bacteria > Actinomycetota > Micromonospora)
Projected from a reference pathway through KEGG orthologs, so not all of it need apply to this organism.
Class: Metabolism > Amino acid metabolism

Cysteine and methionine are sulfur-containing amino acids. Cysteine is synthesized from serine through different pathways in different organism groups. In bacteria and plants, cysteine is converted from serine (via acetylserine) by transfer of hydrogen sulfide. In animals, methionine-derived homocysteine is used as sulfur source and its condensation product with serine (cystathionine) is converted to cysteine. Cysteine is metabolized to pyruvate in multiple routes. Methionine is an essential amino acid, which animals cannot synthesize. In bacteria and plants, methionine is synthesized from aspartate. S-Adenosylmethionine (SAM), synthesized from methionine and ATP, is a methyl group donor in many important transfer reactions including DNA methylation for regulation of gene expression. SAM may also be used to regenerate methionine in the methionine salvage pathway.

[Methionine degradation (module M00035, complete in this genome)]
1. L-Methionine => S-Adenosyl-L-methionine. Orthophosphate + Diphosphate + S-Adenosyl-L-methionine <=> ATP + L-Methionine + H2O (R00177, EC 2.5.1.6). Catalysed by S-adenosylmethionine synthetase: metK (Jiend_06040).
2. S-Adenosyl-L-methionine => S-Adenosyl-L-homocysteine. S-Adenosyl-L-methionine + DNA cytosine <=> S-Adenosyl-L-homocysteine + 5-Methylcytosine in DNA (R04858, EC 2.1.1.37). Catalysed by DNA (cytosine-5)-methyltransferase 1: Jiend_17590.
3. S-Adenosyl-L-homocysteine => L-Homocysteine. S-Adenosyl-L-homocysteine + H2O <=> Adenosine + L-Homocysteine (R00192, EC 3.13.2.1). Catalysed by adenosylhomocysteinase: ahcY (Jiend_18630).
4. L-Serine + L-Homocysteine => L-Cystathionine. L-Serine + L-Homocysteine <=> L-Cystathionine + H2O (R01290, EC 4.2.1.22). Catalysed by cystathionine beta-synthase: Jiend_19410.

[Methionine biosynthesis, aspartate => homoserine => methionine (module M00017, partly present)]
1. L-Aspartate => 4-Phospho-L-aspartate. ATP + L-Aspartate <=> ADP + 4-Phospho-L-aspartate (R00480, EC 2.7.2.4). Catalysed by aspartate kinase: ask (Jiend_31920).
2. 4-Phospho-L-aspartate => L-Aspartate 4-semialdehyde. L-Aspartate 4-semialdehyde + Orthophosphate + NADP+ <=> 4-Phospho-L-aspartate + NADPH + H+ (R02291, EC 1.2.1.11). Catalysed by aspartate-semialdehyde dehydrogenase: asd_1 (Jiend_31930), asd_2 (Jiend_40500).
3. L-Aspartate 4-semialdehyde <=> L-Homoserine. L-Homoserine + NAD+ <=> L-Aspartate 4-semialdehyde + NADH + H+ (R01773, EC 1.1.1.3). Catalysed by homoserine dehydrogenase: Jiend_39370. Alternatively: L-Homoserine + NADP+ <=> L-Aspartate 4-semialdehyde + NADPH + H+ (R01775, EC 1.1.1.3). Catalysed by homoserine dehydrogenase: Jiend_39370.
4. L-Homoserine <=> O-Succinyl-L-homoserine. Reaction R01777. No gene is listed for this step.
5. O-Succinyl-L-homoserine => L-Cystathionine. O-Succinyl-L-homoserine + L-Cysteine <=> L-Cystathionine + Succinate (R03260, EC 2.5.1.48). Catalysed by cystathionine gamma-synthase: Jiend_19310.
6. From the product of step 3: L-Homoserine => O-Phospho-L-homoserine. ATP + L-Homoserine <=> ADP + O-Phospho-L-homoserine (R01771, EC 2.7.1.39). Catalysed by homoserine kinase: thrB (Jiend_39430).
7. O-Phospho-L-homoserine => L-Cystathionine. Reaction R13363. No gene is listed for this step.
8. L-Cystathionine => L-Homocysteine. Reaction R01286. No gene is listed for this step.
9. L-Homocysteine => L-Methionine. 5-Methyltetrahydrofolate + L-Homocysteine <=> Tetrahydrofolate + L-Methionine (R00946, EC 2.1.1.13). Catalysed by 5-methyltetrahydrofolate--homocysteine methyltransferase: metH (Jiend_63330). Alternatively: 5-Methyltetrahydropteroyltri-L-glutamate + L-Homocysteine <=> Tetrahydropteroyltri-L-glutamate + L-Methionine (R04405, EC 2.1.1.14). Catalysed by 5-methyltetrahydropteroyltriglutamate--homocysteine methyltransferase: metE (Jiend_54160).

[Further reactions]
  5'-Methylthioadenosine => 5-Methylthio-D-ribose. 5'-Methylthioadenosine + H2O <=> Adenine + 5-Methylthio-D-ribose (R01401, EC 3.2.2.9). Catalysed by adenosylhomocysteine nucleosidase: Jiend_09630.
  S-Adenosyl-L-homocysteine => S-Ribosyl-L-homocysteine. S-Adenosyl-L-homocysteine + H2O <=> S-Ribosyl-L-homocysteine + Adenine (R00194, EC 3.2.2.9). Catalysed by adenosylhomocysteine nucleosidase: Jiend_09630.
  L-Cystathionine <=> L-Cysteine. L-Cystathionine + H2O <=> L-Cysteine + Ammonia + 2-Oxobutanoate (R01001, EC 4.4.1.1). Catalysed by cystathionine gamma-lyase: cysA_1 (Jiend_14170).
  O-Acetyl-L-serine + Hydrogen sulfide => L-Cysteine. O-Acetyl-L-serine + Hydrogen sulfide <=> L-Cysteine + Acetate (R00897, EC 2.5.1.47). Catalysed by cysteine synthase: Jiend_25100.
  L-Methionine => Methanethiol. L-Methionine + H2O <=> Methanethiol + Ammonia + 2-Oxobutanoate (R00654, EC 4.4.1.11). Catalysed by methionine-gamma-lyase: Jiend_46780.
  O-Acetyl-L-homoserine => L-Homocysteine. O-Acetyl-L-homoserine + Thiosulfate + Thioredoxin + H+ <=> L-Homocysteine + Sulfite + Thioredoxin disulfide + Acetate (R02026). Catalysed by cystathionine gamma-synthase: Jiend_19310.
  O-Acetyl-L-homoserine => L-Cystathionine. O-Acetyl-L-homoserine + L-Cysteine <=> L-Cystathionine + Acetate (R03217, EC 2.5.1.48). Catalysed by cystathionine gamma-synthase: Jiend_19310.
  O-Succinyl-L-homoserine => 2-Oxobutanoate. O-Succinyl-L-homoserine + H2O <=> 2-Oxobutanoate + Succinate + Ammonia (R00999, EC 2.5.1.48). Catalysed by cystathionine gamma-synthase: Jiend_19310.
  2-Oxobutanoate <=> (S)-2-Aminobutanoate. (S)-2-Aminobutanoate + 2-Oxoglutarate <=> 2-Oxobutanoate + L-Glutamate (R10991, EC 2.6.1.42). Catalysed by branched-chain amino acid aminotransferase: Jiend_14460.
  (S)-2-Aminobutanoate => gamma-L-Glutamyl-L-2-aminobutyrate. ATP + L-Glutamate + (S)-2-Aminobutanoate <=> ADP + Orthophosphate + gamma-L-Glutamyl-L-2-aminobutyrate (R10993, EC 6.3.2.2). Catalysed by glutamate---cysteine ligase: gshA (Jiend_00940).
  O-Succinyl-L-homoserine => L-Homocysteine. O-Succinyl-L-homoserine + Hydrogen sulfide <=> L-Homocysteine + Succinate (R01288, EC 2.5.1.48). Catalysed by cystathionine gamma-synthase: Jiend_19310.
  L-Cysteine <=> Pyruvate. L-Cysteine + H2O <=> Hydrogen sulfide + Pyruvate + Ammonia (R00782, EC 4.4.1.1). Catalysed by cystathionine gamma-lyase: cysA_1.
  Mercaptopyruvate => Pyruvate. Mercaptopyruvate + Thioredoxin <=> Hydrogen sulfide + Pyruvate + Thioredoxin disulfide (R03105, EC 2.8.1.2). Catalysed by thiosulfate/3-mercaptopyruvate sulfurtransferase: Jiend_00190, sseA_1 (Jiend_12020), sseA_2 (Jiend_28070), Jiend_34030.
  L-Cystine => Thiocysteine. L-Cystine + H2O <=> Pyruvate + Ammonia + Thiocysteine (R02408, EC 4.4.1.1). Catalysed by cystathionine gamma-lyase: cysA_1.
  O-Phospho-L-serine <=> 3-Phosphonooxypyruvate. O-Phospho-L-serine + 2-Oxoglutarate <=> 3-Phosphonooxypyruvate + L-Glutamate (R04173, EC 2.6.1.52). Catalysed by phosphoserine aminotransferase: serC (Jiend_23210).
  3-Phosphonooxypyruvate <=> 3-Phospho-D-glycerate. 3-Phospho-D-glycerate + NAD+ <=> 3-Phosphonooxypyruvate + NADH + H+ (R01513, EC 1.1.1.95). Catalysed by D-3-phosphoglycerate dehydrogenase / 2-oxoglutarate reductase: Jiend_14500.
  O-Phospho-L-serine => L-Cysteine. O-Phospho-L-serine + Hydrogen sulfide <=> L-Cysteine + Orthophosphate (R07274, EC 2.5.1.47). Catalysed by cysteine synthase: Jiend_25100.
  O-Phospho-L-serine => S-Sulfo-L-cysteine. O-Phospho-L-serine + Thiosulfate <=> S-Sulfo-L-cysteine + Orthophosphate (R12092, EC 2.8.5.1). Catalysed by S-sulfo-L-cysteine synthase (3-phospho-L-serine-dependent): cysK2 (Jiend_52690).
  (2R)-3-Sulfolactate <=> 3-Sulfopyruvate. (2R)-3-Sulfolactate + NAD+ <=> 3-Sulfopyruvate + NADH + H+ (R07136, EC 1.1.1.37). Catalysed by malate dehydrogenase: Jiend_37180.

[Compounds on the reference map, across all species]
S-Adenosyl-L-methionine; S-Adenosyl-L-homocysteine; Pyruvate; L-Alanine; L-Aspartate; Glutathione; Sulfate; L-Serine; L-Methionine; Sulfite; L-Cysteine; 2-Oxobutanoate; L-Homocysteine; 5'-Methylthioadenosine; 3-Phospho-D-glycerate; L-Homoserine; Hydrogen sulfide; Methanethiol; L-Aspartate 4-semialdehyde; L-Cystine; L-Cysteate; 3-Sulfino-L-alanine; D-Cysteine; Mercaptopyruvate; O-Acetyl-L-serine; O-Phospho-L-serine; O-Acetyl-L-homoserine; O-Phospho-L-homoserine; O-Succinyl-L-homoserine; S-Adenosylmethioninamine; 4-Methylthio-2-oxobutanoic acid; 1-Aminocyclopropane-1-carboxylate; L-Homocystine; Thiocysteine; Dehydroalanine; L-Cystathionine; (S)-2-Aminobutanoate; L-Methionine S-oxide; 4-Phospho-L-aspartate; 5-Methylthio-D-ribose; N-Formylmethionine; 3-Phosphonooxypyruvate; S-Inosyl-L-homocysteine; S-Ribosyl-L-homocysteine; S-Methyl-5-thio-D-ribose 1-phosphate; S-Methyl-5-thio-D-ribulose 1-phosphate; Nicotianamine; Aminoacyl-L-methionine; S-Glutathionyl-L-cysteine; 3-Sulfinylpyruvate; 3-Sulfopyruvate; 3-Mercaptolactate; S-Sulfo-L-cysteine; Ethylene; 3-(Methylthio)propanoate; Sulfur dioxide; 1-Deoxy-D-xylulose 5-phosphate; HSO3-; (S)-3-Sulfolactate; (2R)-3-Sulfolactate; 1,2-Dihydroxy-5-(methylthio)pent-1-en-3-one; 2,3-Diketo-5-methylthiopentyl-1-phosphate; 2-Hydroxy-3-keto-5-methylthiopentenyl-1-phosphate; N-Acyl-L-homoserine lactone; 5'-S-Methyl-5'-thioinosine; gamma-L-Glutamyl-L-2-aminobutyrate; Ophthalmate; S-Methyl-1-thio-D-xylulose 5-phosphate

[Modules complete in this genome]
  Methionine degradation (M00035)
  Cysteine biosynthesis, homocysteine + serine => cysteine (M00338)

[Related pathways]
  Glycolysis / Gluconeogenesis; Alanine, aspartate and glutamate metabolism; Glycine, serine and threonine metabolism; Valine, leucine and isoleucine biosynthesis; Taurine and hypotaurine metabolism; Glutathione metabolism; Pyruvate metabolism; Propanoate metabolism; Pantothenate and CoA biosynthesis; Terpenoid backbone biosynthesis; Sulfur metabolism
